N(7)-methylguanine-tRNA biosynthesis in Edwardsiella tarda FL6-60

Class: tRNA modification. Proteins placed by automatic annotation (unreviewed entries).

Member: tRNA (guanine(46)-N(7))-methyltransferase (EC 2.1.1.33). Genes: trmB (ETAF_0229, A0A0H3DM26)
  guanosine(46) in tRNA + S-adenosyl-L-methionine = N(7)-methylguanosine(46) in tRNA + S-adenosyl-L-homocysteine [RHEA:42708]
